# Isoquinoline alkaloid biosynthesis - Micromys minutus (European harvest mouse)
KEGG pathway mmiu00950
Organism: Micromys minutus (European harvest mouse)
Genes are placed on KEGG's reference pathway by orthology. The organism may not use every step.
Only part of this genome's gene assignments is listed here.
Class: Metabolism > Biosynthesis of other secondary metabolites

Isoquinoline alkaloids are tyrosine-derived plant alkaloids with an isoquinoline skeleton. Among them benzylisoquinoline alkaloids form an important group with potent pharmacological activity, including analgesic compounds of morphine and codeine, and anti-infective agents of berberine, palmatine, and magnoflorine. Biosynthesis of isoquinoline alkaloids proceeds via decarboxylation of tyrosine or DOPA to yield dopamine, which together with 4-hydroxyphenylacetaldehyde, an aldehyde derived from tyrosine, is converted to reticuline, an important precursor of various benzylisoquinoline alkaloids.

## Reactions
- Dopamine => 3,4-Dihydroxyphenylacetaldehyde. Dopamine + H2O + Oxygen <=> 3,4-Dihydroxyphenylacetaldehyde + Ammonia + Hydrogen peroxide (R04300, EC 1.4.3.21). Catalysed by primary-amine oxidase: AOC3 (308425901), AOC2 (308425902).
